RNA biosynthesis > RNA polymerase II-dependent transcription > RNA polymerase-II phosphorylation/dephosphorylation
Cenchrus purpureus, MapMan bin assignment (PLAZA 5.0)

Identifier: 15.3.2
Parent bin: RNA biosynthesis > RNA polymerase II-dependent transcription
Child terms with annotated genes: RNA biosynthesis > RNA polymerase II-dependent transcription > RNA polymerase-II phosphorylation/dephosphorylation > CTDK-I protein kinase complex (10); RNA biosynthesis > RNA polymerase II-dependent transcription > RNA polymerase-II phosphorylation/dephosphorylation > group-I phosphatase (9); RNA biosynthesis > RNA polymerase II-dependent transcription > RNA polymerase-II phosphorylation/dephosphorylation > group-II phosphatase (6); RNA biosynthesis > RNA polymerase II-dependent transcription > RNA polymerase-II phosphorylation/dephosphorylation > group-III phosphatase (8)

RNA biosynthesis > RNA polymerase II-dependent transcription > RNA polymerase-II phosphorylation/dephosphorylation > CTDK-I protein kinase complex (10):
- GWHGAORA036580
- GWHGAORA062873
- GWHGAORA062821
- GWHGAORA002844
- GWHGAORA053088
- GWHGAORA037804
- GWHGAORA013766
- GWHGAORA016783
- GWHGAORA001952
- GWHGAORA021679

RNA biosynthesis > RNA polymerase II-dependent transcription > RNA polymerase-II phosphorylation/dephosphorylation > group-I phosphatase (9):
- GWHGAORA007385
- GWHGAORA022131
- GWHGAORA022161
- GWHGAORA024620
- GWHGAORA030868
- GWHGAORA045502
- GWHGAORA048422
- GWHGAORA059981
- GWHGAORA062407

RNA biosynthesis > RNA polymerase II-dependent transcription > RNA polymerase-II phosphorylation/dephosphorylation > group-II phosphatase (6):
- GWHGAORA002849
- GWHGAORA022512
- GWHGAORA037817
- GWHGAORA061105
- GWHGAORA061107
- GWHGAORA062112

RNA biosynthesis > RNA polymerase II-dependent transcription > RNA polymerase-II phosphorylation/dephosphorylation > group-III phosphatase (8):
- GWHGAORA038984
- GWHGAORA032330
- GWHGAORA044030
- GWHGAORA044042
- GWHGAORA029848
- GWHGAORA044191
- GWHGAORA004019
- GWHGAORA032150
